Organism: Crypturellus soui. Proteins placed by automatic annotation (unreviewed entries).

Member: glutathione gamma-glutamate hydrolase (EC 3.4.19.13); gamma-glutamyltransferase (EC 2.3.2.2). Genes: Ggt7 (CRYSOU_R00911, A0A7K4K040)
  glutathione + H2O = L-cysteinylglycine + L-glutamate [RHEA:28807]
  an N-terminal (5-L-glutamyl)-[peptide] + an alpha-amino acid = 5-L-glutamyl amino acid + an N-terminal L-alpha-aminoacyl-[peptide] [RHEA:23904]
  an S-substituted glutathione + H2O = an S-substituted L-cysteinylglycine + L-glutamate [RHEA:59468]

Pathway: glutathione metabolism (sulfur metabolism) in Crypturellus soui.
